Organism: Brassica rapa
Source: MapMan bin assignment (PLAZA 5.0)

Genes assigned to this bin (1):
- BraA09t40099Z

MapMan bin: Cytoskeleton organisation > microtubular network > microtubule dynamics > microtubule (MT) plus-end-tracking > MT plus-end-tracking protein (GPT)
Identifier: 20.1.5.1.2
Parent bin: Cytoskeleton organisation > microtubular network > microtubule dynamics > microtubule (MT) plus-end-tracking
